# External stimuli response > carbon dioxide > sensing and signalling > signal transducer kinase (HT1)

Organism: Eragrostis curvula
Source: MapMan bin assignment (PLAZA 5.0)

Genes assigned to this bin (1):
- EJB05_41645

Identifier: 26.2.1.2
Parent bin: External stimuli response > carbon dioxide > sensing and signalling
